Phenylalanine, tyrosine and tryptophan biosynthesis - Pistacia vera (pistachio)
KEGG pathway pvy00400
Organism: Pistacia vera (pistachio) (Eukaryotes > Plants > Eudicots > Sumac family)
Derived from the reference map by orthology, which does not show that the pathway is active here.
Class: Metabolism > Amino acid metabolism

Shikimate pathway, phosphoenolpyruvate + erythrose-4P => chorismate (module M00022, complete in this genome):
(1) Phosphoenolpyruvate + D-Erythrose 4-phosphate => 2-Dehydro-3-deoxy-D-arabino-heptonate 7-phosphate. Phosphoenolpyruvate + D-Erythrose 4-phosphate + H2O <=> 2-Dehydro-3-deoxy-D-arabino-heptonate 7-phosphate + Orthophosphate (R01826, EC 2.5.1.54). Catalysed by 3-deoxy-7-phosphoheptulonate synthase: 116109597, 116122228, 116143491.
(2) 2-Dehydro-3-deoxy-D-arabino-heptonate 7-phosphate => 3-Dehydroquinate. 2-Dehydro-3-deoxy-D-arabino-heptonate 7-phosphate <=> 3-Dehydroquinate + Orthophosphate (R03083, EC 4.2.3.4). Catalysed by 3-dehydroquinate synthase: 116108339, 116108353.
(3) 3-Dehydroquinate <=> 3-Dehydroshikimate. 3-Dehydroquinate <=> 3-Dehydroshikimate + H2O (R03084, EC 4.2.1.10). Catalysed by 3-dehydroquinate dehydratase / shikimate dehydrogenase: 116105583, 116108836, 116117252, 116129363, 116129366, 116129403, 116143860.
(4) 3-Dehydroshikimate <=> Shikimate. Shikimate + NADP+ <=> 3-Dehydroshikimate + NADPH + H+ (R02413, EC 1.1.1.25). Catalysed by 3-dehydroquinate dehydratase / shikimate dehydrogenase: 116105583, 116108836, 116117252, 116129363, 116129366, 116129403, 116143860.
(5) Shikimate => Shikimate 3-phosphate. ATP + Shikimate <=> ADP + Shikimate 3-phosphate (R02412, EC 2.7.1.71). Catalysed by shikimate kinase: 116116465.
(6) Shikimate 3-phosphate <=> 5-O-(1-Carboxyvinyl)-3-phosphoshikimate. Phosphoenolpyruvate + Shikimate 3-phosphate <=> Orthophosphate + 5-O-(1-Carboxyvinyl)-3-phosphoshikimate (R03460, EC 2.5.1.19). Catalysed by 3-phosphoshikimate 1-carboxyvinyltransferase: 116128193.
(7) 5-O-(1-Carboxyvinyl)-3-phosphoshikimate => Chorismate. 5-O-(1-Carboxyvinyl)-3-phosphoshikimate <=> Chorismate + Orthophosphate (R01714, EC 4.2.3.5). Catalysed by chorismate synthase: 116130070.

Tryptophan biosynthesis, chorismate => tryptophan (module M00023, complete in this genome):
(1) Chorismate => Anthranilate. Chorismate + Ammonia <=> Anthranilate + Pyruvate + H2O (R00985, EC 4.1.3.27). Catalysed by anthranilate synthase component I: 116111785, 116129591; anthranilate synthase component II: 116110478, 116125338, 116125363. Alternatively: Chorismate + L-Glutamine <=> Anthranilate + Pyruvate + L-Glutamate (R00986, EC 4.1.3.27). Catalysed by anthranilate synthase component I: 116111785, 116129591; anthranilate synthase component II: 116110478, 116125338, 116125363.
(2) Anthranilate <=> N-(5-Phospho-D-ribosyl)anthranilate. N-(5-Phospho-D-ribosyl)anthranilate + Diphosphate <=> Anthranilate + 5-Phospho-alpha-D-ribose 1-diphosphate (R01073, EC 2.4.2.18). Catalysed by anthranilate phosphoribosyltransferase: 116116854, 116116856, 116130086, 116146434.
(3) N-(5-Phospho-D-ribosyl)anthranilate <=> 1-(2-Carboxyphenylamino)-1-deoxy-D-ribulose 5-phosphate (R03509, EC 5.3.1.24). Catalysed by phosphoribosylanthranilate isomerase: 116122552.
(4) 1-(2-Carboxyphenylamino)-1-deoxy-D-ribulose 5-phosphate <=> Indoleglycerol phosphate. 1-(2-Carboxyphenylamino)-1-deoxy-D-ribulose 5-phosphate <=> Indoleglycerol phosphate + CO2 + H2O (R03508, EC 4.1.1.48). Catalysed by indole-3-glycerol phosphate synthase: 116115277, 116118697, 116132962.
(5) Indoleglycerol phosphate <=> L-Tryptophan. L-Serine + Indoleglycerol phosphate <=> L-Tryptophan + D-Glyceraldehyde 3-phosphate + H2O (R02722, EC 4.2.1.20). Catalysed by tryptophan synthase alpha chain: 116128384; tryptophan synthase beta chain: 116107878, 116110944, 116144080, 116144713; tryptophan synthase beta chain: 116137735.

Phenylalanine biosynthesis, chorismate => arogenate => phenylalanine (module M00910, complete in this genome):
(1) Chorismate <=> Prephenate (R01715, EC 5.4.99.5). Catalysed by chorismate mutase: 116138076, 116145361.
(2) Prephenate => L-Arogenate. Oxaloacetate + L-Arogenate <=> L-Aspartate + Prephenate (R01731, EC 2.6.1.78). Catalysed by bifunctional aspartate aminotransferase and glutamate/aspartate-prephenate aminotransferase: 116122609. Alternatively: L-Arogenate + 2-Oxoglutarate <=> Prephenate + L-Glutamate (R07276, EC 2.6.1.79). Catalysed by bifunctional aspartate aminotransferase and glutamate/aspartate-prephenate aminotransferase: 116122609.
(3) L-Arogenate => L-Phenylalanine. L-Arogenate <=> L-Phenylalanine + H2O + CO2 (R00691, EC 4.2.1.51, 4.2.1.91). Catalysed by arogenate/prephenate dehydratase: 116114666, 116119125, 116120521, 116129048, 116139194, 116139197.

Phenylalanine biosynthesis, chorismate => phenylpyruvate => phenylalanine (module M00024, partly present):
(1) Chorismate <=> Prephenate. Reaction R01715 (116138076, 116145361), as in step 1 of module M00910.
(2) Prephenate => Phenylpyruvate. Prephenate <=> Phenylpyruvate + H2O + CO2 (R01373, EC 4.2.1.51, 4.2.1.91). Catalysed by arogenate/prephenate dehydratase: 116114666, 116119125, 116120521, 116129048, 116139194, 116139197.
(3) Phenylpyruvate <=> L-Phenylalanine. L-Phenylalanine + 2-Oxoglutarate <=> Phenylpyruvate + L-Glutamate (R00694, EC 2.6.1.1, 2.6.1.5, 2.6.1.9). Catalysed by aspartate aminotransferase, chloroplastic: 116138028; tyrosine aminotransferase: 116108241, 116109455, 116110061, 116110346, 116113296, 116113302, 116113319, 116113368, 116113370, 116116910, 116124917; histidinol-phosphate aminotransferase: 116146437; aspartate aminotransferase, cytoplasmic: 116116785, 116141103, 116141118; aspartate aminotransferase, mitochondrial: 116122924, 116132266; bifunctional aspartate aminotransferase and glutamate/aspartate-prephenate aminotransferase: 116122609.

Further reactions:
- 3-(4-Hydroxyphenyl)pyruvate <=> L-Tyrosine. L-Tyrosine + 2-Oxoglutarate <=> 3-(4-Hydroxyphenyl)pyruvate + L-Glutamate (R00734, EC 2.6.1.1, 2.6.1.5, 2.6.1.9). Catalysed by aspartate aminotransferase, chloroplastic: 116138028; tyrosine aminotransferase: 116108241, 116109455, 116110061, 116110346, 116113296, 116113302, 116113319, 116113368, 116113370, 116116910, 116124917; histidinol-phosphate aminotransferase: 116146437; aspartate aminotransferase, cytoplasmic: 116116785, 116141103, 116141118; aspartate aminotransferase, mitochondrial: 116122924, 116132266; bifunctional aspartate aminotransferase and glutamate/aspartate-prephenate aminotransferase: 116122609.
- L-Arogenate => L-Tyrosine. L-Arogenate + NADP+ <=> L-Tyrosine + CO2 + NADPH + H+ (R00733, EC 1.3.1.78). Catalysed by arogenate dehydrogenase (NADP+), plant: 116111666, 116120968.
- Indoleglycerol phosphate <=> Indole. Indoleglycerol phosphate <=> Indole + D-Glyceraldehyde 3-phosphate (R02340, EC 4.2.1.20). Catalysed by tryptophan synthase alpha chain: 116128384; tryptophan synthase beta chain: 116107878, 116110944, 116144080, 116144713; tryptophan synthase beta chain: 116137735.
- Indole => L-Tryptophan. L-Serine + Indole <=> L-Tryptophan + H2O (R00674, EC 4.2.1.20). Catalysed by tryptophan synthase alpha chain: 116128384; tryptophan synthase beta chain: 116107878, 116110944, 116144080, 116144713; tryptophan synthase beta chain: 116137735.

Modules complete in this genome:
- Shikimate pathway, phosphoenolpyruvate + erythrose-4P => chorismate (M00022)
- Tryptophan biosynthesis, chorismate => tryptophan (M00023)
- Tyrosine biosynthesis, chorismate => arogenate => tyrosine (M00040)
- Phenylalanine biosynthesis, chorismate => arogenate => phenylalanine (M00910)
